D-alanine biosynthesis in Rickettsia monacensis

Class: Amino-acid biosynthesis. Proteins placed by automatic annotation (unreviewed entries).

Sub-pathway: D-alanine from L-alanine
Step 1 of 1: alanine racemase (EC 5.1.1.1). Genes: alr (RMONA_01470, A0A0B7J2V2)
  L-alanine = D-alanine [RHEA:20249]
